Organism: Actinomadura rayongensis. Proteins placed by automatic annotation (unreviewed entries).

Member: phosphoenolpyruvate carboxykinase (GTP) (EC 4.1.1.32). Genes: pckG (GQ466_09005, A0A6I4W7E0)
  oxaloacetate + GTP = phosphoenolpyruvate + GDP + CO2 [RHEA:10388]
Member: fructose-bisphosphatase (EC 3.1.3.11). Genes: glpX (GQ466_02560, A0A6I4W0Z0)
  beta-D-fructose 1,6-bisphosphate + H2O = beta-D-fructose 6-phosphate + phosphate [RHEA:11064]
Member: glucose-6-phosphate isomerase (EC 5.3.1.9). Genes: pgi (GQ466_24245, A0A6I4WC23)
  alpha-D-glucose 6-phosphate = beta-D-fructose 6-phosphate [RHEA:11816]
Member: triose-phosphate isomerase (EC 5.3.1.1). Genes: tpiA (GQ466_26685, A0A6I4W9U1)
  D-glyceraldehyde 3-phosphate = dihydroxyacetone phosphate [RHEA:18585]

Pathway: gluconeogenesis (carbohydrate biosynthesis) in Actinomadura rayongensis.
